# Penicillin and cephalosporin biosynthesis - Beutenbergia cavernae
KEGG pathway bcv00311
Organism: Beutenbergia cavernae (Prokaryotes > Bacteria > Actinomycetota > Beutenbergia)
Derived from the reference map by orthology, which does not show that the pathway is active here.
Class: Metabolism > Biosynthesis of other secondary metabolites

[Reactions]
- Cephalosporin C => Deacetylcephalosporin C. Cephalosporin C + H2O <=> Deacetylcephalosporin C + Acetate (R03062, EC 3.1.1.41). Catalysed by cephalosporin-C deacetylase: Bcav_4056, Bcav_1058.
- Penicillin => 6-Aminopenicillanate. Penicillin + H2O <=> Carboxylate + 6-Aminopenicillanate (R02170, EC 3.5.1.11). Catalysed by penicillin G amidase: Bcav_0903.
